Pyrimidine metabolism - Lentibacter algarum
KEGG pathway lalg00240
Organism: Lentibacter algarum (Prokaryotes > Bacteria > Alphaproteobacteria > Lentibacter)
Derived from the reference map by orthology, which does not show that the pathway is active here.
Class: Metabolism > Nucleotide metabolism

Pyrimidine ribonucleotide biosynthesis, UMP => UDP/UTP,CDP/CTP (module M00052, complete in this genome):
Step 1: UMP <=> UDP. ATP + UMP <=> ADP + UDP (R00158, EC 2.7.4.22). Catalysed by uridylate kinase: pyrH (LentiSH36_01346).
Step 2: UDP <=> UTP. ATP + UDP <=> ADP + UTP (R00156, EC 2.7.4.6). Catalysed by nucleoside-diphosphate kinase: ndk (LentiSH36_01511).
Step 3: UTP => CTP. ATP + UTP + Ammonia <=> ADP + Orthophosphate + CTP (R00571, EC 6.3.4.2). Catalysed by CTP synthase: pyrG (LentiSH36_01603). Alternatively: ATP + UTP + L-Glutamine + H2O <=> ADP + Orthophosphate + CTP + L-Glutamate (R00573, EC 6.3.4.2). Catalysed by CTP synthase: pyrG.
Step 4: CTP <=> CDP. ATP + CDP <=> ADP + CTP (R00570, EC 2.7.4.6). Catalysed by nucleoside-diphosphate kinase: ndk.

De novo pyrimidine biosynthesis, glutamine (+ PRPP) => UMP (module M00051, partly present):
Step 1: L-Glutamine => Carbamoyl phosphate. 2 ATP + L-Glutamine + HCO3- + H2O <=> 2 ADP + Orthophosphate + L-Glutamate + Carbamoyl phosphate (R00575, EC 6.3.5.5). Catalysed by carbamoyl-phosphate synthase large subunit: carB (LentiSH36_00073); carbamoyl-phosphate synthase small subunit: carA (LentiSH36_00698).
Step 2: Carbamoyl phosphate => N-Carbamoyl-L-aspartate. Carbamoyl phosphate + L-Aspartate <=> Orthophosphate + N-Carbamoyl-L-aspartate (R01397, EC 2.1.3.2). Catalysed by aspartate carbamoyltransferase catalytic subunit: pyrB (LentiSH36_00427).
Step 3: N-Carbamoyl-L-aspartate <=> (S)-Dihydroorotate. (S)-Dihydroorotate + H2O <=> N-Carbamoyl-L-aspartate (R01993, EC 3.5.2.3). Catalysed by dihydroorotase: pyrC2 (LentiSH36_01468), pyrC1 (LentiSH36_00424).
Step 4: (S)-Dihydroorotate <=> Orotate. (S)-Dihydroorotate + Quinone <=> Orotate + Hydroquinone (R01868, EC 1.3.5.2). Catalysed by dihydroorotate dehydrogenase: pyrD (LentiSH36_00217).
Step 5: Orotate + 5-Phospho-alpha-D-ribose 1-diphosphate <=> Orotidine 5'-phosphate. Orotidine 5'-phosphate + Diphosphate <=> Orotate + 5-Phospho-alpha-D-ribose 1-diphosphate (R01870, EC 2.4.2.10). Catalysed by orotate phosphoribosyltransferase: LentiSH36_01469.
Step 6: Orotidine 5'-phosphate => UMP. Orotidine 5'-phosphate <=> UMP + CO2 (R00965, EC 4.1.1.23). Catalysed by orotidine-5'-phosphate decarboxylase: pyrF (LentiSH36_02383).

Pyrimidine deoxyribonucleotide biosynthesis, UDP => dTTP (module M00938, partly present):
Step 1: UDP => dUDP. dUDP + Thioredoxin disulfide + H2O <=> Thioredoxin + UDP (R02018, EC 1.17.4.1). Catalysed by ribonucleoside-diphosphate reductase alpha chain: nrdJ (LentiSH36_01389), LentiSH36_00165.
Step 2: dUDP <=> dUTP. ATP + dUDP <=> ADP + dUTP (R02331, EC 2.7.4.6). Catalysed by nucleoside-diphosphate kinase: ndk.
Step 3: dUTP => dUMP. dUTP + H2O <=> dUMP + Diphosphate (R02100, EC 3.6.1.23). Catalysed by dUTP diphosphatase: dut (LentiSH36_00658).
Step 4: dUMP => dTMP. 5,10-Methylenetetrahydrofolate + dUMP + NADPH + H+ <=> Tetrahydrofolate + dTMP + NADP+ (R06613, EC 2.1.1.148). Catalysed by thymidylate synthase (FAD): thyX (LentiSH36_00877).
Step 5: dTMP => dTDP. ATP + dTMP <=> ADP + dTDP (R02094, EC 2.7.4.9). Catalysed by dTMP kinase: LentiSH36_02265.
Step 6: dTDP <=> dTTP. ATP + dTDP <=> ADP + dTTP (R02093, EC 2.7.4.6). Catalysed by nucleoside-diphosphate kinase: ndk.

Deoxyribonucleotide biosynthesis, ADP/GDP/CDP/UDP => dATP/dGTP/dCTP/dUTP (module M00053, partly present):
Step 1: ADP => dADP. dADP + Thioredoxin disulfide + H2O <=> Thioredoxin + ADP (R02017, EC 1.17.4.1). Catalysed by ribonucleoside-diphosphate reductase alpha chain: nrdJ, LentiSH36_00165.
Step 2: dADP => dATP. ATP + dADP <=> ADP + dATP (R01137, EC 2.7.4.6). Catalysed by nucleoside-diphosphate kinase: ndk.
Step 3: New starting compound: GDP => dGDP. dGDP + Thioredoxin disulfide + H2O <=> GDP + Thioredoxin (R02019, EC 1.17.4.1). Catalysed by ribonucleoside-diphosphate reductase alpha chain: nrdJ, LentiSH36_00165.
Step 4: dGDP => dGTP. ATP + dGDP <=> ADP + dGTP (R01857, EC 2.7.4.6). Catalysed by nucleoside-diphosphate kinase: ndk.
Step 5: New starting compound: CDP => dCDP. dCDP + Thioredoxin disulfide + H2O <=> Thioredoxin + CDP (R02024, EC 1.17.4.1). Catalysed by ribonucleoside-diphosphate reductase alpha chain: nrdJ, LentiSH36_00165.
Step 6: dCDP <=> dCTP. ATP + dCDP <=> ADP + dCTP (R02326, EC 2.7.4.6). Catalysed by nucleoside-diphosphate kinase: ndk.
Step 7: New starting compound: UDP => dUDP. Reaction R02018 (nrdJ, LentiSH36_00165), as in step 1 of module M00938.
Step 8: dUDP <=> dUTP. Reaction R02331 (ndk), as in step 2 of module M00938.

Further reactions:
* 3-Ureidopropionate => beta-Alanine. 3-Ureidopropionate + H2O <=> beta-Alanine + CO2 + Ammonia (R00905, EC 3.5.1.6). Catalysed by beta-ureidopropionase / N-carbamoyl-L-amino-acid hydrolase: amaB_1 (LentiSH36_01308), amaB_2 (LentiSH36_02328).
* (R)-3-Ureidoisobutyrate => (R)-3-Amino-2-methylpropanoate. (R)-3-Ureidoisobutyrate + H2O <=> (R)-3-Amino-2-methylpropanoate + CO2 + Ammonia (R04666, EC 3.5.1.6). Catalysed by beta-ureidopropionase / N-carbamoyl-L-amino-acid hydrolase: amaB_1, amaB_2.
* Uracil => (Z)-3-Ureidoacrylate peracid. Uracil + Reduced FMN + Oxygen <=> (Z)-3-Ureidoacrylate peracid + FMN (R09936, EC 1.14.99.46). Catalysed by flavin reductase: LentiSH36_02206.
* Uracil => UMP. UMP + Diphosphate <=> Uracil + 5-Phospho-alpha-D-ribose 1-diphosphate (R00966, EC 2.4.2.9). Catalysed by uracil phosphoribosyltransferase: upp (LentiSH36_02219).
* UMP => Uridine. UMP + H2O <=> Uridine + Orthophosphate (R00963, EC 3.1.3.5). Catalysed by 5'/3'-nucleotidase: surE (LentiSH36_01481).
* Uracil <=> Pseudouridine 5'-phosphate. Uracil + D-Ribose 5-phosphate <=> Pseudouridine 5'-phosphate + H2O (R01055, EC 4.2.1.70). Catalysed by pseudouridylate synthase: LentiSH36_01226.
* dUMP => dUDP. ATP + dUMP <=> ADP + dUDP (R02098, EC 2.7.4.9). Catalysed by dTMP kinase: LentiSH36_02265.
* dUMP => Deoxyuridine. dUMP + H2O <=> Deoxyuridine + Orthophosphate (R02102, EC 3.1.3.5, 3.1.3.89). Catalysed by 5'/3'-nucleotidase: surE; 5'-nucleotidase: LentiSH36_02743.
* Deoxyuridine => dUMP. ATP + Deoxyuridine <=> ADP + dUMP (R02099, EC 2.7.1.21). Catalysed by thymidine kinase: tdk (LentiSH36_02204).
* Deoxyuridine <=> Uracil. Deoxyuridine + Orthophosphate <=> Uracil + 2-Deoxy-D-ribose 1-phosphate (R02484, EC 2.4.2.4). Catalysed by thymidine phosphorylase: deoA (LentiSH36_02217).
* dTMP => Thymidine. dTMP + H2O <=> Thymidine + Orthophosphate (R01569, EC 3.1.3.5, 3.1.3.89). Catalysed by 5'/3'-nucleotidase: surE; 5'-nucleotidase: LentiSH36_02743.
* Thymidine => dTMP. ATP + Thymidine <=> ADP + dTMP (R01567, EC 2.7.1.21). Catalysed by thymidine kinase: tdk.
* Thymidine <=> Thymine + 2-Deoxy-D-ribose 1-phosphate. Thymidine + Orthophosphate <=> Thymine + 2-Deoxy-D-ribose 1-phosphate (R01570, EC 2.4.2.4). Catalysed by thymidine phosphorylase: deoA.
* dTTP => dTMP. dTTP + H2O <=> dTMP + Diphosphate (R11323, EC 3.6.1.9, 3.6.1.-). Catalysed by nucleoside triphosphate diphosphatase: mazG (LentiSH36_01631); nucleoside triphosphate pyrophosphatase: LentiSH36_01968, LentiSH36_02782.
* UTP => UMP. UTP + H2O <=> UMP + Diphosphate (R00662, EC 3.6.1.9, 3.6.1.-). Catalysed by nucleoside triphosphate diphosphatase: mazG; nucleoside triphosphate pyrophosphatase: LentiSH36_01968, LentiSH36_02782.
* CTP => CMP. CTP + H2O <=> CMP + Diphosphate (R00515, EC 3.6.1.9, 3.6.1.-). Catalysed by nucleoside triphosphate diphosphatase: mazG; nucleoside triphosphate pyrophosphatase: LentiSH36_01968, LentiSH36_02782.
* Cytosine => Uracil. Cytosine + H2O <=> Uracil + Ammonia (R00974, EC 3.5.4.1). Catalysed by cytosine/creatinine deaminase: tadA_2 (LentiSH36_02093).
* CMP => Cytidine. CMP + H2O <=> Cytidine + Orthophosphate (R00511, EC 3.1.3.5). Catalysed by 5'/3'-nucleotidase: surE.
* CMP <=> CDP. ATP + CMP <=> ADP + CDP (R00512, EC 2.7.4.25). Catalysed by CMP/dCMP kinase: cmk (LentiSH36_00751).
* dCMP => Deoxycytidine. dCMP + H2O <=> Deoxycytidine + Orthophosphate (R01664, EC 3.1.3.5, 3.1.3.89). Catalysed by 5'/3'-nucleotidase: surE; 5'-nucleotidase: LentiSH36_02743.
* dCMP <=> dCDP. ATP + dCMP <=> ADP + dCDP (R01665, EC 2.7.4.25). Catalysed by CMP/dCMP kinase: cmk.
* 2'-Deoxy-5-hydroxymethylcytidine-5'-diphosphate => 2'-Deoxy-5-hydroxymethylcytidine-5'-triphosphate. 2'-Deoxy-5-hydroxymethylcytidine-5'-diphosphate + ATP <=> 2'-Deoxy-5-hydroxymethylcytidine-5'-triphosphate + ADP (R00139, EC 2.7.4.6). Catalysed by nucleoside-diphosphate kinase: ndk.
* Deoxycytidine => Deoxyuridine. Deoxycytidine + H2O <=> Deoxyuridine + Ammonia (R02485, EC 3.5.4.5). Catalysed by cytidine deaminase: cdd (LentiSH36_02216).
* dCTP => dUTP. dCTP + H2O <=> dUTP + Ammonia (R02325, EC 3.5.4.13). Catalysed by dCTP deaminase: LentiSH36_01071.
* Cytidine => Uridine. Cytidine + H2O <=> Uridine + Ammonia (R01878, EC 3.5.4.5). Catalysed by cytidine deaminase: cdd.
* 5-Methylcytosine => Thymine. 5-Methylcytosine + H2O <=> Thymine + Ammonia (R01411, EC 3.5.4.1). Catalysed by cytosine/creatinine deaminase: tadA_2.
* 2',3'-Cyclic UMP => 3'-UMP. 2',3'-Cyclic UMP + H2O <=> 3'-UMP (R03538, EC 3.1.4.16). Catalysed by 2',3'-cyclic-nucleotide 2'-phosphodiesterase / 3'-nucleotidase: cpdB1 (LentiSH36_02368); 2',3'-cyclic-nucleotide 2'-phosphodiesterase: LentiSH36_01745.
* 3'-UMP => Uridine. 3'-UMP + H2O <=> Uridine + Orthophosphate (R01877, EC 3.1.3.6). Catalysed by 2',3'-cyclic-nucleotide 2'-phosphodiesterase / 3'-nucleotidase: cpdB1; 5'/3'-nucleotidase: surE.
* 2',3'-Cyclic CMP => 3'-CMP. 2',3'-Cyclic CMP + H2O <=> 3'-CMP (R03929, EC 3.1.4.16). Catalysed by 2',3'-cyclic-nucleotide 2'-phosphodiesterase / 3'-nucleotidase: cpdB1; 2',3'-cyclic-nucleotide 2'-phosphodiesterase: LentiSH36_01745.
* 3'-CMP => Cytidine. 3'-CMP + H2O <=> Cytidine + Orthophosphate (R02370, EC 3.1.3.6). Catalysed by 2',3'-cyclic-nucleotide 2'-phosphodiesterase / 3'-nucleotidase: cpdB1; 5'/3'-nucleotidase: surE.

Modules complete in this genome:
* Pyrimidine ribonucleotide biosynthesis, UMP => UDP/UTP,CDP/CTP (M00052)
